Organism: Homo sapiens
Evidence: text mining, prediction, high-throughput screens or automatic expansion of pathway diagrams; not curated as such by hand

Text-mined or predicted regulation:
Transcription factors without a cited paper, each regulates transcription of [this gene product]: CEBPA, CTCF, EGR1, ESR1, FOS, FOXA1, GATA2, GATA3, HNF4A, MITF, RUNX1, SPI1, STAT1, TAL1, VDR [PAZAR, DoRothEA confidence D]; E2F1, E2F2 [RegNetwork, TRED, DoRothEA confidence D]; FOXJ2, ZNF217, ZNF92 [ReMap, DoRothEA confidence D]; TFAP2C [JASPAR, PAZAR, DoRothEA confidence C]

Target: NT5DC3
Identifier: Q86UY8
Protein name: 5'-nucleotidase domain-containing protein 3